L-serine biosynthesis in Pectobacterium carotovorum subsp. carotovorum PC1

Class: Amino-acid biosynthesis. Proteins placed by automatic annotation (unreviewed entries).

Sub-pathway: L-serine from 3-phospho-D-glycerate
Step 1 of 3: phosphoglycerate dehydrogenase (EC 1.1.1.95); 2-oxoglutarate reductase (EC 1.1.1.399). Genes: PC1_3682 (C6DF33)
  (2R)-3-phosphoglycerate + NAD(+) = 3-phosphooxypyruvate + NADH + H(+) [RHEA:12641]
  (R)-2-hydroxyglutarate + NAD(+) = 2-oxoglutarate + NADH + H(+) [RHEA:49612]
Step 3 of 3: phosphoserine phosphatase (EC 3.1.3.3). Genes: PC1_0450 (C6DJU3)
  O-phospho-D-serine + H2O = D-serine + phosphate [RHEA:24873]
  O-phospho-L-serine + H2O = L-serine + phosphate [RHEA:21208]
